A KEGG organism pathway
Organism: Mycobacterium marseillense (Prokaryotes > Bacteria > Actinomycetota > Mycobacterium)
The steps and any description are KEGG's general ones. This genome's genes are matched to them by orthology.

[Reaction sequence 1]
1) Phosphoenolpyruvate + CO2 => Oxaloacetate. Orthophosphate + Oxaloacetate <=> H2O + Phosphoenolpyruvate + CO2 (R00345, EC 4.1.1.31). Catalysed by phosphoenolpyruvate carboxylase: CKJ54_14840.
2) Oxaloacetate => (S)-Malate. (S)-Malate + NAD+ <=> Oxaloacetate + NADH + H+ (R00342, EC 1.1.1.37). Catalysed by malate dehydrogenase: CKJ54_06275.

[Reaction sequence 2 (genes listed for only part of it)]
1) CO2 + D-Ribulose 1,5-bisphosphate => 3-Phospho-D-glycerate. Reaction R00024. No gene is listed for this step.
2) 3-Phospho-D-glycerate => 3-Phospho-D-glyceroyl phosphate. ATP + 3-Phospho-D-glycerate <=> ADP + 3-Phospho-D-glyceroyl phosphate (R01512, EC 2.7.2.3). Catalysed by phosphoglycerate kinase: pgk (CKJ54_14855).
3) 3-Phospho-D-glyceroyl phosphate => D-Glyceraldehyde 3-phosphate. D-Glyceraldehyde 3-phosphate + Orthophosphate + NAD+ <=> 3-Phospho-D-glyceroyl phosphate + NADH + H+ (R01061, EC 1.2.1.12). Catalysed by glyceraldehyde 3-phosphate dehydrogenase (phosphorylating): gap (CKJ54_14860).
4) D-Glyceraldehyde 3-phosphate <=> Glycerone phosphate (R01015, EC 5.3.1.1). Catalysed by triosephosphate isomerase (TIM): CKJ54_14850.
5) D-Glyceraldehyde 3-phosphate + Glycerone phosphate => D-Fructose 1,6-bisphosphate. D-Fructose 1,6-bisphosphate <=> Glycerone phosphate + D-Glyceraldehyde 3-phosphate (R01068, EC 4.1.2.13). Catalysed by fructose-bisphosphate aldolase, class I: CKJ54_24460; fructose-bisphosphate aldolase, class II: fbaA (CKJ54_22325).
6) D-Fructose 1,6-bisphosphate => D-Fructose 6-phosphate. D-Fructose 1,6-bisphosphate + H2O <=> D-Fructose 6-phosphate + Orthophosphate (R00762, EC 3.1.3.11). Catalysed by fructose-1,6-bisphosphatase II: glpX (CKJ54_05490).
7) D-Fructose 6-phosphate + D-Glyceraldehyde 3-phosphate <=> D-Erythrose 4-phosphate + D-Xylulose 5-phosphate (R01067, EC 2.2.1.1). Catalysed by transketolase: CKJ54_14795.
8) D-Erythrose 4-phosphate + Glycerone phosphate => Sedoheptulose 1,7-bisphosphate. Sedoheptulose 1,7-bisphosphate <=> Glycerone phosphate + D-Erythrose 4-phosphate (R01829, EC 4.1.2.13). Catalysed by fructose-bisphosphate aldolase, class I: CKJ54_24460; fructose-bisphosphate aldolase, class II: fbaA.
9) From the product of step 7: D-Erythrose 4-phosphate + D-Fructose 6-phosphate => Sedoheptulose 7-phosphate + D-Glyceraldehyde 3-phosphate. Sedoheptulose 7-phosphate + D-Glyceraldehyde 3-phosphate <=> D-Erythrose 4-phosphate + D-Fructose 6-phosphate (R08575, EC 2.2.1.2). Catalysed by transaldolase: tal (CKJ54_14655), tal (CKJ54_14800).
10) From the product of step 8: Sedoheptulose 1,7-bisphosphate => Sedoheptulose 7-phosphate. Reaction R01845. No gene is listed for this step.
11) Sedoheptulose 7-phosphate + D-Glyceraldehyde 3-phosphate <=> D-Ribose 5-phosphate + D-Xylulose 5-phosphate (R01641, EC 2.2.1.1). Catalysed by transketolase: CKJ54_14795.
12) D-Ribose 5-phosphate <=> D-Ribulose 5-phosphate (R01056, EC 5.3.1.6). Catalysed by ribose 5-phosphate isomerase B: CKJ54_07580.
13) From the product of step 11: D-Xylulose 5-phosphate => D-Ribulose 5-phosphate. D-Ribulose 5-phosphate <=> D-Xylulose 5-phosphate (R01529, EC 5.1.3.1). Catalysed by ribulose-phosphate 3-epimerase: rpe (CKJ54_14970).
14) D-Ribulose 5-phosphate => D-Ribulose 1,5-bisphosphate. Reaction R01523. No gene is listed for this step.

[Further reactions]
Pyruvate => Phosphoenolpyruvate. ATP + Pyruvate + Orthophosphate <=> AMP + Phosphoenolpyruvate + Diphosphate (R00206, EC 2.7.9.1). Catalysed by pyruvate, orthophosphate dikinase: CKJ54_05640.

The pathway described above: Carbon fixation in photosynthetic organisms - Mycobacterium marseillense
KEGG pathway mmal00710
Class: Metabolism > Energy metabolism

[Modules complete in this genome]
CAM (Crassulacean acid metabolism), dark (M00168)
